# Polyketide sugar unit biosynthesis - Chitiniphilus purpureus
KEGG pathway chic00523
Organism: Chitiniphilus purpureus (Prokaryotes > Bacteria > Betaproteobacteria > Chitiniphilus)
Projected from a reference pathway through KEGG orthologs, so not all of it need apply to this organism.
Class: Metabolism > Metabolism of terpenoids and polyketides

[dTDP-L-Rha biosynthesis, Glc-1P => dTDP-L-Rha (module M00793, complete in this genome)]
(1) D-Glucose 1-phosphate => dTDP-glucose. dTTP + D-Glucose 1-phosphate <=> Diphosphate + dTDP-glucose (R02328, EC 2.7.7.24). Catalysed by glucose-1-phosphate thymidylyltransferase: rfbA (N8I74_00570).
(2) dTDP-glucose => dTDP-4-oxo-6-deoxy-D-glucose. dTDP-glucose <=> dTDP-4-oxo-6-deoxy-D-glucose + H2O (R06513, EC 4.2.1.46). Catalysed by dTDP-glucose 4,6-dehydratase: rfbB (N8I74_00580).
(3) dTDP-4-oxo-6-deoxy-D-glucose <=> dTDP-4-dehydro-beta-L-rhamnose (R06514, EC 5.1.3.13). Catalysed by dTDP-4-dehydrorhamnose 3,5-epimerase: rfbC (N8I74_00565).
(4) dTDP-4-dehydro-beta-L-rhamnose => dTDP-L-rhamnose. dTDP-L-rhamnose + NADP+ <=> dTDP-4-dehydro-beta-L-rhamnose + NADPH + H+ (R02777, EC 1.1.1.133). Catalysed by dTDP-4-dehydrorhamnose reductase: rfbD (N8I74_00575).

[Compounds on the reference map, across all species]
D-Glucose 1-phosphate; dTDP-4-dehydro-beta-L-rhamnose; dTDP-glucose; dTDP-6-deoxy-beta-L-talose; dTDP-L-rhamnose; dTDP-4-amino-4,6-dideoxy-D-glucose; dTDP-D-glucuronate; dTDP-3,4-dioxo-2,6-dideoxy-D-glucose; dTDP-D-fucose; dTDP-4-dimethylamino-4,6-dideoxy-5-C-methyl-D-allose; dTDP-4-oxo-5-C-methyl-L-rhamnose; dTDP-4-amino-4,6-dideoxy-5-C-methyl-D-allose; dTDP-4-oxo-6-deoxy-D-glucose; dTDP-3-oxo-6-deoxy-D-glucose; dTDP-3-oxo-4,6-dideoxy-D-glucose; dTDP-3-amino-3,4,6-trideoxy-D-glucose; dTDP-D-desosamine; dTDP-6-deoxy-D-allose; dTDP-3-methyl-4-oxo-2,6-dideoxy-L-allose; dTDP-L-mycarose; Maltol; dTDP-L-megosamine; dTDP-L-olivose; dTDP-L-oleandrose; dTDP-4-oxo-2,6-dideoxy-D-glucose; dTDP-3-amino-3,6-dideoxy-D-glucose; dTDP-4-oxo-6-deoxy-D-allose; dTDP-4-oxo-2,6-dideoxy-L-mannose; dTDP-4-oxo-2,6-dideoxy-D-allose; dTDP-D-mycaminose; dTDP-3-amino-2,3,6-trideoxy-4-keto-D-glucose; dTDP-5-dimethyl-L-lyxose; dTDP-3-oxo-2,6-dideoxy-D-glucose; dTDP-2,6-dideoxy-D-kanosamine; dTDP-D-angolosamine; dTDP-4-oxo-2,3,6-trideoxy-D-glucose; dTDP-4-amino-2,3,4,6-tetradeoxy-D-glucose; dTDP-D-forosamine; dTDP-3-methyl-4-oxo-2,6-dideoxy-D-glucose; dTDP-3-amino-3,6-dideoxy-alpha-D-galactopyranose; dTDP-3-dimethylamino-3,6-dideoxy-alpha-D-galactopyranose; dTDP-3-dehydro-6-deoxy-alpha-D-galactopyranose; dTDP-3-acetamido-3,6-dideoxy-alpha-D-galactopyranose; dTDP-alpha-D-fucofuranose; dTDP-3-O-methyl-4-oxo-2,6-dideoxy-L-mannose; dTDP-3-N,N-dimethylamino-2,3,6-trideoxy-4-keto-D-glucose; dTDP-3-N,N-dimethylamino-4-oxo-2,3,6-trideoxy-L-allose; dTDP-4-hydroxyamino-4,6-dideoxy-alpha-D-glucose; dTDP-4-deoxy-4-thio-alpha-D-digitoxose; dTDP-3-O-methyl-beta-L-rhamnose; dTDP-4-oxo-alpha-D-xylose; dTDP-4-oxo-2-deoxy-alpha-D-pentos-2-ene; dTDP-4-oxo-2-deoxy-beta-L-xylose; dTDP-4-amino-2,4-dideoxy-beta-L-xylose; dTDP-4-methylamino-2,4-dideoxy-beta-L-xylose; dTDP-4-ethylamino-3-O-methyl-2,4-dideoxy-L-threo-pentopyranose; dTDP-3-methyl-4-oxo-alpha-D-ribopyranose; dTDP-madurosamine

[Modules complete in this genome]
  dTDP-L-Rha biosynthesis, Glc-1P => dTDP-L-Rha (M00793)

[Related pathways]
  Novobiocin biosynthesis; Amino sugar and nucleotide sugar metabolism; Streptomycin biosynthesis
